Selenocysteinyl-tRNA(Sec) biosynthesis in Janthinobacterium svalbardense

Class: Aminoacyl-tRNA biosynthesis. Proteins placed by automatic annotation (unreviewed entries).

Sub-pathway: L-seryl-tRNA(Sec) from L-serine and tRNA(Sec)
Step 1 of 1: serine--tRNA ligase (EC 6.1.1.11). Genes: serS (CNX70_10620, A0A290WV39)
  tRNA(Sec) + L-serine + ATP = L-seryl-tRNA(Sec) + AMP + diphosphate + H(+) [RHEA:42580]
  tRNA(Ser) + L-serine + ATP = L-seryl-tRNA(Ser) + AMP + diphosphate + H(+) [RHEA:12292]

Sub-pathway: selenocysteinyl-tRNA(Sec) from L-seryl-tRNA(Sec) (bacterial route)
Step 1 of 1: L-seryl-tRNA(Sec) selenium transferase (EC 2.9.1.1). Genes: selA (CNX70_19945, A0A290WZ83)
  L-seryl-tRNA(Sec) + selenophosphate + H(+) = L-selenocysteinyl-tRNA(Sec) + phosphate [RHEA:22728]
